A KEGG organism pathway
Organism: Antiquaquibacter oligotrophicus (Prokaryotes > Bacteria > Actinomycetota > Antiquaquibacter)
Projected from a reference pathway through KEGG orthologs, so not all of it need apply to this organism.

Reactions
- 3-Hydroxy-L-kynurenine => 3-Hydroxyanthranilate. 3-Hydroxy-L-kynurenine + H2O <=> 3-Hydroxyanthranilate + L-Alanine (R02668, EC 3.7.1.3). Catalysed by kynureninase: LH407_08035.
- Indole-3-acetaldehyde => Indole-3-acetate. Indole-3-acetaldehyde + NAD+ + H2O <=> Indole-3-acetate + NADH + H+ (R02678, EC 1.2.1.3). Catalysed by aldehyde dehydrogenase (NAD+): LH407_02035.
- (Indol-3-yl)acetamide => Indole-3-acetate. (Indol-3-yl)acetamide + H2O <=> Indole-3-acetate + Ammonia (R03096, EC 3.5.1.4). Catalysed by amidase: LH407_02475, LH407_03160, LH407_04195, LH407_11230, LH407_13200.
- L-Formylkynurenine => Formylanthranilate. L-Formylkynurenine + H2O <=> Formylanthranilate + L-Alanine (R03936, EC 3.7.1.3). Catalysed by kynureninase: LH407_08035.
- L-Kynurenine => Anthranilate. L-Kynurenine + H2O <=> Anthranilate + L-Alanine (R00987, EC 3.7.1.3). Catalysed by kynureninase: LH407_08035.
- 2-Oxoadipate => Glutaryl-CoA. 2-Oxoadipate + CoA + NAD+ <=> Glutaryl-CoA + CO2 + NADH + H+ (R01933, EC 1.2.1.-). Catalysed by dihydrolipoyl dehydrogenase: lpdA (LH407_13985).
- Glutaryl-CoA => Crotonoyl-CoA. Glutaryl-CoA + Electron-transferring flavoprotein <=> Crotonoyl-CoA + Reduced electron-transferring flavoprotein + CO2 (R02488, EC 1.3.8.6). Catalysed by glutaryl-CoA dehydrogenase: LH407_10725.
- Crotonoyl-CoA => (S)-3-Hydroxybutanoyl-CoA. (S)-3-Hydroxybutanoyl-CoA <=> Crotonoyl-CoA + H2O (R03026, EC 4.2.1.17). Catalysed by enoyl-CoA hydratase: LH407_11695.
- 5-Hydroxyindoleacetaldehyde => 5-Hydroxyindoleacetate. 5-Hydroxyindoleacetaldehyde + NAD+ + H2O <=> 5-Hydroxyindoleacetate + H+ + NADH (R04903, EC 1.2.1.3). Catalysed by aldehyde dehydrogenase (NAD+): LH407_02035.

This pathway is Tryptophan metabolism - Antiquaquibacter oligotrophicus.
KEGG pathway aog00380
Class: Metabolism > Amino acid metabolism
